Organism: Streptomyces griseoflavus Tu4000. Proteins placed by automatic annotation (unreviewed entries).

Sub-pathway: L-seryl-tRNA(Sec) from L-serine and tRNA(Sec)
Step 1 of 1: serine--tRNA ligase (EC 6.1.1.11). Genes: serS (SSRG_03251, D9XPZ3)
  tRNA(Ser) + L-serine + ATP = L-seryl-tRNA(Ser) + AMP + diphosphate + H(+) [RHEA:12292]
  tRNA(Sec) + L-serine + ATP = L-seryl-tRNA(Sec) + AMP + diphosphate + H(+) [RHEA:42580]

Pathway: selenocysteinyl-tRNA(Sec) biosynthesis (aminoacyl-trna biosynthesis) in Streptomyces griseoflavus Tu4000.
